Lanosterol biosynthesis in Fusarium verticillioides 7600

Class: Terpene metabolism. Proteins placed by automatic annotation (unreviewed entries).

Sub-pathway: lanosterol from farnesyl diphosphate
Step 1 of 3: squalene synthase (EC 2.5.1.21). Genes: FVEG_03929 (W7M319)
  2 (2E,6E)-farnesyl diphosphate + NADH + H(+) = squalene + 2 diphosphate + NAD(+) [RHEA:32299]
  2 (2E,6E)-farnesyl diphosphate + NADPH + H(+) = squalene + 2 diphosphate + NADP(+) [RHEA:32295]
Step 2 of 3: squalene monooxygenase (EC 1.14.14.17). Genes: FVEG_06181 (W7M2W2)
  squalene + reduced [NADPH--hemoprotein reductase] + O2 = (S)-2,3-epoxysqualene + oxidized [NADPH--hemoprotein reductase] + H2O + H(+) [RHEA:25282]
